Pathway: Lysine biosynthesis - Nakamurella sp. PAMC28650
KEGG pathway naka00300
Organism: Nakamurella sp. PAMC28650 (Prokaryotes > Bacteria > Actinomycetota > Nakamurella)
Projected from a reference pathway through KEGG orthologs, so not all of it need apply to this organism.
Class: Metabolism > Amino acid metabolism

Lysine biosynthesis, succinyl-DAP pathway, aspartate => lysine (module M00016, complete in this genome):
(1) L-Aspartate => 4-Phospho-L-aspartate. ATP + L-Aspartate <=> ADP + 4-Phospho-L-aspartate (R00480, EC 2.7.2.4). Catalysed by aspartate kinase: H7F38_07330.
(2) 4-Phospho-L-aspartate => L-Aspartate 4-semialdehyde. L-Aspartate 4-semialdehyde + Orthophosphate + NADP+ <=> 4-Phospho-L-aspartate + NADPH + H+ (R02291, EC 1.2.1.11). Catalysed by aspartate-semialdehyde dehydrogenase: H7F38_07335.
(3) L-Aspartate 4-semialdehyde => (2S,4S)-4-Hydroxy-2,3,4,5-tetrahydrodipicolinate. L-Aspartate 4-semialdehyde + Pyruvate <=> (2S,4S)-4-Hydroxy-2,3,4,5-tetrahydrodipicolinate + H2O (R10147, EC 4.3.3.7). Catalysed by 4-hydroxy-tetrahydrodipicolinate synthase: H7F38_05195, H7F38_11935, dapA (H7F38_17705).
(4) (2S,4S)-4-Hydroxy-2,3,4,5-tetrahydrodipicolinate => 2,3,4,5-Tetrahydrodipicolinate. 2,3,4,5-Tetrahydrodipicolinate + NAD+ + H2O <=> (2S,4S)-4-Hydroxy-2,3,4,5-tetrahydrodipicolinate + NADH + H+ (R04198, EC 1.17.1.8). Catalysed by 4-hydroxy-tetrahydrodipicolinate reductase: H7F38_17840. Alternatively: 2,3,4,5-Tetrahydrodipicolinate + NADP+ + H2O <=> (2S,4S)-4-Hydroxy-2,3,4,5-tetrahydrodipicolinate + NADPH + H+ (R04199, EC 1.17.1.8). Catalysed by 4-hydroxy-tetrahydrodipicolinate reductase: H7F38_17840.
(5) 2,3,4,5-Tetrahydrodipicolinate => N-Succinyl-2-L-amino-6-oxoheptanedioate. Succinyl-CoA + 2,3,4,5-Tetrahydrodipicolinate + H2O <=> CoA + N-Succinyl-2-L-amino-6-oxoheptanedioate (R04365, EC 2.3.1.117). Catalysed by 2,3,4,5-tetrahydropyridine-2,6-dicarboxylate N-succinyltransferase: dapD (H7F38_22660).
(6) N-Succinyl-2-L-amino-6-oxoheptanedioate <=> N-Succinyl-LL-2,6-diaminoheptanedioate. N-Succinyl-LL-2,6-diaminoheptanedioate + 2-Oxoglutarate <=> N-Succinyl-2-L-amino-6-oxoheptanedioate + L-Glutamate (R04475, EC 2.6.1.17). Catalysed by acetylornithine/N-succinyldiaminopimelate aminotransferase: H7F38_12170; N-succinyldiaminopimelate aminotransferase: H7F38_08860.
(7) N-Succinyl-LL-2,6-diaminoheptanedioate => LL-2,6-Diaminoheptanedioate. N-Succinyl-LL-2,6-diaminoheptanedioate + H2O <=> Succinate + LL-2,6-Diaminoheptanedioate (R02734, EC 3.5.1.18). Catalysed by succinyl-diaminopimelate desuccinylase: H7F38_17315, H7F38_22650.
(8) LL-2,6-Diaminoheptanedioate <=> meso-2,6-Diaminoheptanedioate (R02735, EC 5.1.1.7). Catalysed by diaminopimelate epimerase: H7F38_12625.
(9) meso-2,6-Diaminoheptanedioate => L-Lysine. meso-2,6-Diaminoheptanedioate <=> L-Lysine + CO2 (R00451, EC 4.1.1.20). Catalysed by diaminopimelate decarboxylase: lysA (H7F38_00455), lysA (H7F38_18430).

Further reactions:
- meso-2,6-Diaminoheptanedioate => UDP-N-acetylmuramoyl-L-alanyl-gamma-D-glutamyl-meso-2,6-diaminopimelate. ATP + UDP-N-acetylmuramoyl-L-alanyl-D-glutamate + meso-2,6-Diaminoheptanedioate <=> ADP + Orthophosphate + UDP-N-acetylmuramoyl-L-alanyl-gamma-D-glutamyl-meso-2,6-diaminopimelate (R02788, EC 6.3.2.13). Catalysed by UDP-N-acetylmuramoyl-L-alanyl-D-glutamate--2,6-diaminopimelate ligase: H7F38_12750.
- UDP-N-acetylmuramoyl-L-alanyl-gamma-D-glutamyl-meso-2,6-diaminopimelate => UDP-N-acetylmuramoyl-L-alanyl-D-glutamyl-6-carboxy-L-lysyl-D-alanyl-D-alanine. ATP + UDP-N-acetylmuramoyl-L-alanyl-gamma-D-glutamyl-meso-2,6-diaminopimelate + D-Alanyl-D-alanine <=> ADP + Orthophosphate + UDP-N-acetylmuramoyl-L-alanyl-D-glutamyl-6-carboxy-L-lysyl-D-alanyl-D-alanine (R04617, EC 6.3.2.10). Catalysed by UDP-N-acetylmuramoyl-tripeptide--D-alanyl-D-alanine ligase: H7F38_12755.
- L-Homoserine <=> L-Aspartate 4-semialdehyde. L-Homoserine + NAD+ <=> L-Aspartate 4-semialdehyde + NADH + H+ (R01773, EC 1.1.1.3). Catalysed by homoserine dehydrogenase: H7F38_18420.
- L-Homoserine <=> L-Aspartate 4-semialdehyde. L-Homoserine + NADP+ <=> L-Aspartate 4-semialdehyde + NADPH + H+ (R01775, EC 1.1.1.3). Catalysed by homoserine dehydrogenase: H7F38_18420.

Modules complete in this genome:
- Lysine biosynthesis, succinyl-DAP pathway, aspartate => lysine (M00016)
